Organism: Lonicera japonica
Source: MapMan bin assignment (PLAZA 5.0)

Plastidial/nuclear pathway (3):
Lj5A139T82, Lj5P189T22, Lj2A965T21

MapMan bin: Polyamine metabolism > putrescine biosynthesis
Identifier: 8.1
Parent bin: Polyamine metabolism
Child terms with annotated genes: Polyamine metabolism > putrescine biosynthesis > plastidial/nuclear pathway (3)
